Organism: Boechera stricta
Source: PlantRegMap
Method: promoter scan with the factor's binding motif, no further support

Genes with the motif in their promoter (461):
Bostr.0556s0038, Bostr.7867s1233, Bostr.9638s0013, Bostr.0568s0050, Bostr.25542s0084, Bostr.22157s0076, Bostr.0556s0259, Bostr.4824s0052, Bostr.26959s0106, Bostr.18473s0012, Bostr.26675s0269, Bostr.5022s0030, Bostr.27991s0163, Bostr.15697s0029, Bostr.0556s0509, Bostr.23794s0801, Bostr.29827s0130, Bostr.5325s0097, Bostr.3148s0230, Bostr.25219s0234, Bostr.10199s0005, Bostr.7867s1127, Bostr.30275s0207, Bostr.12659s0302, Bostr.28794s0015,
Bostr.19424s0882, Bostr.29246s0009, Bostr.13671s0235, Bostr.6251s0128, Bostr.20129s0384, Bostr.9345s0029, Bostr.25463s0094, Bostr.29223s0073, Bostr.13671s0420, Bostr.21193s0001, Bostr.28625s0151, Bostr.27991s0065, Bostr.26326s0151, Bostr.13208s0005, Bostr.0556s0584, Bostr.20129s0063, Bostr.0556s0752, Bostr.18351s0075, Bostr.0568s0051, Bostr.8819s0126, Bostr.23997s0012, Bostr.24513s0217, Bostr.0697s0021, Bostr.0556s0555, Bostr.15697s0112,
Bostr.15774s0278, Bostr.0556s0122, Bostr.0556s0205, Bostr.10199s0163, Bostr.3359s0179, Bostr.30275s0354, Bostr.26833s0352, Bostr.8819s0114, Bostr.10273s0015, Bostr.7903s0155, Bostr.3148s0051, Bostr.13083s0038, Bostr.0556s0442, Bostr.27991s0168, Bostr.30057s0002, Bostr.13158s0153, Bostr.20055s0081, Bostr.10689s0074, Bostr.15697s0268, Bostr.7867s1493, Bostr.30275s0274, Bostr.29827s0215, Bostr.0568s0378, Bostr.19046s0020, Bostr.7867s0462,
Bostr.22252s0116, Bostr.10064s0051, Bostr.10040s0014, Bostr.25993s0470, Bostr.7867s0362, Bostr.27205s0002, Bostr.12659s0423, Bostr.7200s0142, Bostr.26675s0099, Bostr.25993s0448, Bostr.15654s0092, Bostr.26833s0110, Bostr.30275s0183, Bostr.9017s0020, Bostr.20129s0461, Bostr.2983s0189, Bostr.10058s0019, Bostr.10040s0156, Bostr.25542s0175, Bostr.0556s0220, Bostr.25570s0001, Bostr.12659s0304, Bostr.10064s0050, Bostr.25993s0209, Bostr.25463s0394,
Bostr.26833s0447, Bostr.3877s0018, Bostr.13158s0146, Bostr.7128s0434, Bostr.16335s0004, Bostr.0556s0408, Bostr.13129s0494, Bostr.28625s0146, Bostr.25463s0421, Bostr.12302s0044, Bostr.23838s0001, Bostr.3288s0019, Bostr.23794s0610, Bostr.13158s0320, Bostr.26833s0034, Bostr.25219s0029, Bostr.0556s0088, Bostr.18351s0158, Bostr.15697s0311, Bostr.2570s0278, Bostr.0124s0043, Bostr.19424s1054, Bostr.0697s0111, Bostr.26326s0057, Bostr.13158s0319,
Bostr.20129s0383, Bostr.10689s0036, Bostr.28243s0018, Bostr.30057s0064, Bostr.26675s0062, Bostr.29223s0082, Bostr.7867s0710, Bostr.1460s0026, Bostr.7867s0535, Bostr.0556s0717, Bostr.25219s0243, Bostr.0568s0413, Bostr.23794s0705, Bostr.26833s0099, Bostr.13175s0024, Bostr.7867s0489, Bostr.0124s0032, Bostr.13129s0393, Bostr.7867s0304, Bostr.26959s0305, Bostr.15697s0058, Bostr.25993s0404, Bostr.8819s0125, Bostr.19424s0042, Bostr.5325s0122,
Bostr.23794s0157, Bostr.15654s0083, Bostr.3359s0168, Bostr.29505s0012, Bostr.25993s0254, Bostr.2902s0372, Bostr.25219s0433, Bostr.2902s0243, Bostr.23794s0173, Bostr.7128s0107, Bostr.19046s0004, Bostr.26959s0092, Bostr.0697s0045, Bostr.2392s0037, Bostr.25542s0115, Bostr.19424s0925, Bostr.26959s0306, Bostr.25219s0074, Bostr.23794s0093, Bostr.7867s1620, Bostr.0597s0150, Bostr.23794s0461, Bostr.15697s0418, Bostr.19424s0183, Bostr.13129s0333,
Bostr.20055s0080, Bostr.2983s0116, Bostr.2902s0045, Bostr.13158s0302, Bostr.9638s0028, Bostr.2902s0254, Bostr.12645s0038, Bostr.2618s0012, Bostr.29223s0212, Bostr.26326s0060, Bostr.9638s0097, Bostr.20129s0314, Bostr.10273s0018, Bostr.25993s0088, Bostr.12659s0248, Bostr.26833s0515, Bostr.2570s0248, Bostr.20129s0049, Bostr.29223s0201, Bostr.13671s0247, Bostr.25463s0333, Bostr.0124s0190, Bostr.0142s0003, Bostr.9600s0033, Bostr.13129s0236,
Bostr.19424s0950, Bostr.25993s0157, Bostr.25993s0419, Bostr.18473s0217, Bostr.22157s0158, Bostr.26527s0422, Bostr.13083s0060, Bostr.26833s0483, Bostr.0124s0184, Bostr.19046s0012, Bostr.7867s0242, Bostr.2902s0114, Bostr.7867s0406, Bostr.26833s0893, Bostr.10273s0438, Bostr.28625s0065, Bostr.2902s0002, Bostr.12659s0320, Bostr.29246s0024, Bostr.2902s0231, Bostr.7867s1527, Bostr.1040s0038, Bostr.1774s0012, Bostr.7867s1358, Bostr.9741s0014,
Bostr.7867s1415, Bostr.0556s0047, Bostr.12659s0247, Bostr.20129s0109, Bostr.15774s0022, Bostr.27991s0030, Bostr.0556s0726, Bostr.12302s0120, Bostr.28625s0086, Bostr.2021s0028, Bostr.20055s0090, Bostr.19424s0474, Bostr.25849s0002, Bostr.17016s0018, Bostr.7867s1009, Bostr.26833s0448, Bostr.13158s0271, Bostr.17016s0006, Bostr.26326s0153, Bostr.22252s0027, Bostr.25463s0263, Bostr.25993s0529, Bostr.4824s0066, Bostr.1460s0128, Bostr.10689s0138,
Bostr.0556s0489, Bostr.5022s0065, Bostr.7867s1353, Bostr.7867s0377, Bostr.13671s0421, Bostr.12659s0110, Bostr.2392s0064, Bostr.27991s0124, Bostr.23794s0117, Bostr.7867s0007, Bostr.25993s0466, Bostr.13671s0059, Bostr.10064s0078, Bostr.26959s0025, Bostr.2902s0396, Bostr.28625s0053, Bostr.28243s0026, Bostr.7903s0028, Bostr.25463s0075, Bostr.13158s0188, Bostr.26959s0161, Bostr.0568s0044, Bostr.3288s0165, Bostr.26527s0432, Bostr.13671s0430,
Bostr.23794s0406, Bostr.26833s0379, Bostr.0568s0486, Bostr.10040s0051, Bostr.22252s0121, Bostr.24145s0001, Bostr.23794s0200, Bostr.7128s0661, Bostr.10058s0020, Bostr.7128s0415, Bostr.19424s0729, Bostr.9345s0039, Bostr.7867s0564, Bostr.23794s0139, Bostr.7867s0811, Bostr.12302s0110, Bostr.13671s0240, Bostr.3148s0231, Bostr.24399s0064, Bostr.7867s0804, Bostr.20129s0495, Bostr.0556s0006, Bostr.15774s0152, Bostr.2902s0278, Bostr.10273s0440,
Bostr.13083s0061, Bostr.18813s0002, Bostr.10040s0170, Bostr.22252s0115, Bostr.10040s0046, Bostr.7128s0489, Bostr.25463s0367, Bostr.25993s0345, Bostr.26833s0725, Bostr.7305s0035, Bostr.1460s0049, Bostr.3877s0025, Bostr.7867s0319, Bostr.12302s0070, Bostr.3053s0001, Bostr.15697s0387, Bostr.15774s0076, Bostr.26527s0163, Bostr.29514s0020, Bostr.30275s0402, Bostr.20129s0268, Bostr.15774s0027, Bostr.19424s0315, Bostr.19424s0707, Bostr.2902s0010,
Bostr.13671s0388, Bostr.25542s0106, Bostr.7128s0206, Bostr.10040s0237, Bostr.18351s0090, Bostr.2983s0091, Bostr.0124s0070, Bostr.10273s0343, Bostr.0556s0089, Bostr.3148s0032, Bostr.7903s0053, Bostr.5325s0105, Bostr.8169s0050, Bostr.13404s0074, Bostr.26326s0025, Bostr.18351s0104, Bostr.25219s0079, Bostr.26959s0286, Bostr.10199s0147, Bostr.7365s0035, Bostr.6251s0052, Bostr.22157s0065, Bostr.22157s0064, Bostr.7128s0015, Bostr.2983s0117,
Bostr.0124s0069, Bostr.7128s0399, Bostr.5325s0001, Bostr.20903s0158, Bostr.20505s0078, Bostr.10273s0462, Bostr.26959s0105, Bostr.9345s0071, Bostr.3148s0255, Bostr.26527s0005, Bostr.18351s0293, Bostr.26326s0082, Bostr.25219s0126, Bostr.22252s0128, Bostr.3640s0170, Bostr.19424s0699, Bostr.13129s0144, Bostr.13671s0210, Bostr.30057s0063, Bostr.7867s0042, Bostr.10040s0318, Bostr.10273s0141, Bostr.13129s0104, Bostr.7867s0117, Bostr.12659s0123,
Bostr.2902s0012, Bostr.9017s0024, Bostr.30275s0048, Bostr.29044s0118, Bostr.2392s0024, Bostr.2902s0252, Bostr.2902s0228, Bostr.20129s0431, Bostr.26326s0053, Bostr.0556s0701, Bostr.25993s0418, Bostr.19424s1013, Bostr.19424s0084, Bostr.0556s0090, Bostr.26833s0508, Bostr.19424s0589, Bostr.25993s0600, Bostr.12659s0178, Bostr.13158s0062, Bostr.30275s0225, Bostr.2902s0001, Bostr.7200s0189, Bostr.2128s0147, Bostr.22252s0074, Bostr.7200s0041,
Bostr.29044s0097, Bostr.0568s0571, Bostr.20129s0381, Bostr.19424s1028, Bostr.11793s0106, Bostr.2128s0119, Bostr.12302s0118, Bostr.13158s0022, Bostr.23794s0609, Bostr.16133s0001, Bostr.26833s0880, Bostr.7867s1354, Bostr.7867s0732, Bostr.23794s0378, Bostr.7867s0493, Bostr.18351s0342, Bostr.7867s0623, Bostr.12659s0211, Bostr.18351s0250, Bostr.10273s0459, Bostr.12659s0025, Bostr.26833s0551, Bostr.28794s0001, Bostr.10040s0060, Bostr.7867s0610,
Bostr.30275s0058, Bostr.29044s0039, Bostr.13129s0499, Bostr.3148s0105, Bostr.7867s0624, Bostr.30275s0454, Bostr.21132s0007, Bostr.7903s0009, Bostr.7867s0241, Bostr.28625s0034, Bostr.19427s0033, Bostr.23794s0458, Bostr.20505s0143, Bostr.2983s0049, Bostr.10040s0239, Bostr.7305s0036, Bostr.15774s0118, Bostr.10064s0062, Bostr.0568s0206, Bostr.0597s0164, Bostr.7867s0567, Bostr.3877s0026, Bostr.9600s0017, Bostr.23794s0140, Bostr.1601s0004,
Bostr.25463s0258, Bostr.19424s0761, Bostr.7867s1409, Bostr.7867s0316, Bostr.2570s0175, Bostr.2902s0219, Bostr.2128s0148, Bostr.13671s0480, Bostr.0597s0208, Bostr.13158s0238, Bostr.2570s0130

Regulon: Bostr.10064s0009 targets
